A KEGG organism pathway
Organism: Neodiprion pinetum (white pine sawfly) (Eukaryotes > Animals > Insects > Hymenoptera)
Derived from the reference map by orthology, which does not show that the pathway is active here.

Reactions:
Riboflavin => FMN. ATP + Riboflavin <=> ADP + FMN (R00549, EC 2.7.1.26). Catalysed by riboflavin kinase: 124211039, 124222262.
FMN => FAD. ATP + FMN <=> Diphosphate + FAD (R00161, EC 2.7.7.2). Catalysed by FAD synthetase: 124215560, 124216180.
FMN => Riboflavin. FMN + H2O <=> Riboflavin + Orthophosphate (R00548, EC 3.1.3.2). Catalysed by low molecular weight phosphotyrosine protein phosphatase: 124218744; lysosomal acid phosphatase: 124215320, 124215661, 124218217, 124218218, Acph-1 (124224666).
Riboflavin => Reduced riboflavin. Reduced riboflavin + NADP+ <=> Riboflavin + NADPH + H+ (R05707, EC 1.5.1.30). Catalysed by biliverdin reductase / flavin reductase: 124220145.
FAD => FADH2. FAD + NADPH + H+ <=> FADH2 + NADP+ (R09520, EC 1.5.1.30). Catalysed by biliverdin reductase / flavin reductase: 124220145.

The pathway described above: Riboflavin metabolism - Neodiprion pinetum (white pine sawfly)
KEGG pathway npt00740
Class: Metabolism > Metabolism of cofactors and vitamins
